Adenosylcobalamin biosynthesis in Tritonibacter horizontis

Class: Cofactor biosynthesis. Proteins placed by automatic annotation (unreviewed entries).

Sub-pathway: adenosylcobalamin from cob(II)yrinate a,c-diamide
Step 2 of 7: corrinoid adenosyltransferase (EC 2.5.1.17). Genes: TRIHO_41970 (A0A132BT51)
  2 cob(II)yrinate a,c diamide + reduced [electron-transfer flavoprotein] + 2 ATP = 2 adenosylcob(III)yrinate a,c-diamide + 2 triphosphate + oxidized [electron-transfer flavoprotein] + 3 H(+) [RHEA:11528]
  2 cob(II)alamin + reduced [electron-transfer flavoprotein] + 2 ATP = 2 adenosylcob(III)alamin + 2 triphosphate + oxidized [electron-transfer flavoprotein] + 3 H(+) [RHEA:28671]
Step 2 of 7: corrinoid adenosyltransferase (EC 2.5.1.17). Genes: cobO (TRIHO_30280, A0A132BUH3)
  2 cob(II)alamin + reduced [electron-transfer flavoprotein] + 2 ATP = 2 adenosylcob(III)alamin + 2 triphosphate + oxidized [electron-transfer flavoprotein] + 3 H(+) [RHEA:28671]
  2 cob(II)yrinate a,c diamide + reduced [electron-transfer flavoprotein] + 2 ATP = 2 adenosylcob(III)yrinate a,c-diamide + 2 triphosphate + oxidized [electron-transfer flavoprotein] + 3 H(+) [RHEA:11528]
Step 5 of 7: adenosylcobinamide-phosphate guanylyltransferase (EC 2.7.7.62); adenosylcobinamide kinase (EC 2.7.1.156). Genes: cobP (TRIHO_45260, A0A132BSC9)
  adenosylcob(III)inamide phosphate + GTP + H(+) = adenosylcob(III)inamide-GDP + diphosphate [RHEA:22712]
  adenosylcob(III)inamide + GTP = adenosylcob(III)inamide phosphate + GDP + H(+) [RHEA:15765]
  adenosylcob(III)inamide + ATP = adenosylcob(III)inamide phosphate + ADP + H(+) [RHEA:15769]
Step 7 of 7: adenosylcobinamide-GDP ribazoletransferase (EC 2.7.8.26). Genes: cobS_2 (TRIHO_31310, A0A132BUR4)
  alpha-ribazole 5'-phosphate + adenosylcob(III)inamide-GDP = adenosylcob(III)alamin 5'-phosphate + GMP + H(+) [RHEA:23560]
  alpha-ribazole + adenosylcob(III)inamide-GDP = adenosylcob(III)alamin + GMP + H(+) [RHEA:16049]

Not placed at a step:
Member: threonine-phosphate decarboxylase (EC 4.1.1.81). Genes: cobD (TRIHO_33020, A0A132BV01)
  O-phospho-L-threonine + H(+) = (R)-1-aminopropan-2-yl phosphate + CO2 [RHEA:11492]
Other members. Genes: cbiB (TRIHO_33010, A0A132BU34), cobK (TRIHO_24140, A0A132BWE4), cobH (TRIHO_24170, A0A132BWG3), cobL (TRIHO_24130, A0A132BWN5), cobJ (TRIHO_24150, A0A132BWY8), cobM (TRIHO_24110, A0A132BXD0), cobI_2 (TRIHO_24160, A0A132BY27), cobQ (TRIHO_18680, A0A132BZK9)
